Phosphatidylglycerol biosynthesis in Terrilactibacillus tamarindi

Class: Phospholipid metabolism. Proteins placed by automatic annotation (unreviewed entries).

Sub-pathway: phosphatidylglycerol from CDP-diacylglycerol
Step 1 of 2: CDP-diacylglycerol--glycerol-3-phosphate 1-phosphatidyltransferase (EC 2.7.8.5). Genes: pgsA (GMB86_12765, A0A6N8CT85)
  a CDP-1,2-diacyl-sn-glycerol + sn-glycerol 3-phosphate = a 1,2-diacyl-sn-glycero-3-phospho-(1'-sn-glycero-3'-phosphate) + CMP + H(+) [RHEA:12593]
